Linoleic acid metabolism in Serratia plymuthica (strain AS9)
Subsystem of Path2Models BMID000000141163, a genome-scale metabolic model of Serratia plymuthica (strain AS9). It holds 2 reactions and 3 genes.
The model assigns no subsystems; reactions are grouped by the KEGG pathway of their KEGG reaction, so a group may be only a fragment of its pathway. Arrows are two-way because the pipeline did not curate directions.

1. Linoleoyl-CoA,hydrogen-donor:oxygen oxidoreductase, EC 1.14.19.-, 1.14.19.3
   2 H2O + gamma-linolenate + an oxidized electron acceptor <=> AH2 + linoleate + dioxygen  (intracellular)
   Genes: SERAS9_RS14745 [SerAS9_2954] or SERAS9_RS14750 [SerAS9_2955]
   KEGG R07063

2. Phosphatidylcholine 2-acylhydrolase, EC 3.1.1.4
   linoleate + 1-acylglycerophosphocholine <=> a 1,2-diacyl-sn-glycero-3-phosphocholine + H2O  (intracellular)
   Genes: pldA [SerAS9_0153]
   KEGG R07064

Genes: pldA, SERAS9_RS14745, SERAS9_RS14750